Pentose phosphate pathway in Nocardioides marinus

Class: Carbohydrate degradation. Proteins placed by automatic annotation (unreviewed entries).

Sub-pathway: D-glyceraldehyde 3-phosphate and beta-D-fructose 6-phosphate from D-ribose 5-phosphate and D-xylulose 5-phosphate (non-oxidative stage)
Step 2 of 3: transaldolase (EC 2.2.1.2). Genes: tal (BKA05_001807, A0A7Y9YFV7)
  D-sedoheptulose 7-phosphate + D-glyceraldehyde 3-phosphate = D-erythrose 4-phosphate + beta-D-fructose 6-phosphate [RHEA:17053]

Sub-pathway: D-ribulose 5-phosphate from D-glucose 6-phosphate (oxidative stage)
Step 1 of 3: glucose-6-phosphate dehydrogenase (NADP(+)) (EC 1.1.1.49); glucose-6-phosphate dehydrogenase [NAD(P)(+)] (EC 1.1.1.363). Genes: zwf (BKA05_000277, A0A7Y9YD44), zwf (BKA05_003501, A0A7Y9YGU1), zwf (BKA05_003389, A0A7Z0C666)
  D-glucose 6-phosphate + NADP(+) = 6-phospho-D-glucono-1,5-lactone + NADPH + H(+) [RHEA:15841]
Step 2 of 3: 6-phosphogluconolactonase (EC 3.1.1.31). Genes: pgl (BKA05_001809, A0A7Y9YFX5)
  6-phospho-D-glucono-1,5-lactone + H2O = 6-phospho-D-gluconate + H(+) [RHEA:12556]
